Photosynthesis > photophosphorylation > photosystem II > photosynthetic acclimation > non-photochemical quenching (NPQ) > qE/qZ-type quenching > xanthophyll cycle > zeaxanthin epoxidase (ZEP)
Lolium perenne, MapMan bin assignment (PLAZA 5.0)

Identifier: 1.1.1.5.3.1.2.2
Parent bin: Photosynthesis > photophosphorylation > photosystem II > photosynthetic acclimation > non-photochemical quenching (NPQ) > qE/qZ-type quenching > xanthophyll cycle

Genes assigned to this bin (1):
- V3.Lp_chr2_0G22126
